Gut microbiome atlas model msp_1128: Phenylalanine metabolism
Organism: unclassified Agathobaculum (metagenomic species pangenome msp_1128)
9 reactions.
The model file names no subsystems; reactions are grouped by the subsystem or pathway that their identifiers have in BiGG, VMH, KEGG or MetaCyc, so a group may be only a fragment of its pathway.

1. L-Phenylalanine:2-oxoglutarate aminotransferase, EC 2.6.1.1, 2.6.1.1, 2.6.1.9, 2.6.1.5, 2.6.1.57, 2.6.1.58, 2.6.1.9
   2-Oxoglutarate + L-Phenylalanine <-> L-Glutamate + Phenylpyruvate  (cytosol)

2. D-Phenylalanine:2-oxoglutarate aminotransferase, EC 2.6.1.21
   2-Oxoglutarate + D-Phenylalanine <-> Phenylpyruvate + D-Glutamate  (cytosol)

3. N-Benzoylglycine amidohydrolase, EC 3.5.1.32
   H2O + Hippurate <-> Glycine + Benzoate  (cytosol)

4. Phenylpropanoate:NAD+ delta2-oxidoreductase, EC 1.3.1.31
   NADH + H+ + (E)-Cinnamate -> NAD + Phenylpropanoate  (cytosol)

5. 3-phenylpropanoate,NADH:oxygen oxidoreductase (2,3-hydroxylating), EC 1.14.12.19, 1.14.12.-
   NADH + O2 + H+ + Phenylpropanoate -> NAD + cis-3-(3-carboxyethyl)-3,5-cyclohexadiene-1,2-diol  (cytosol)

6. 2-phenylacetamide amidohydrolase, EC 3.5.1.4
   H2O + H+ + 2-Phenylacetamide <-> NH3 + PACT  (cytosol)

7. Phenylacetate:CoA ligase, EC 6.2.1.30
   ATP + CoA + PACT -> PPi + AMP + Phenylacetyl-CoA  (cytosol)

8. trans-Cinnamate,NADH:oxygen oxidoreductase (2,3-hydroxylating), EC 1.14.12.19, 1.14.12.-
   NADH + O2 + H+ + (E)-Cinnamate -> NAD + cis-3-(3-Carboxyethenyl)-3,5-cyclohexadiene-1,2-diol  (cytosol)

9. (S)-3-hydroxyacyl-CoA:NAD+ oxidoreductase, EC 1.1.1.35
   NADH + H+ + 3-Oxoadipyl-CoA -> NAD + (3S)-3-Hydroxyadipyl-CoA  (cytosol)